A KEGG organism pathway
Organism: Thiohalocapsa sp. PB-PSB1 (Prokaryotes > Bacteria > other Gammaproteobacteria > Thiohalocapsa)
Projected from a reference pathway through KEGG orthologs, so not all of it need apply to this organism.

Genes
- recJ (N838_09815): single-stranded-DNA-specific exonuclease RecJ [K07462; EC 3.1.-.-]
- ssb (N838_28675): single-stranded DNA-binding protein [K03111]
- recF (N838_00015): DNA replication and repair protein RecF [K03629]
- recO (N838_18465): DNA repair protein RecO [K03584]
- recR (N838_10115): recombination protein RecR [K06187]
- recA (N838_16165): recombinase RecA [K03553]
- polA (N838_10710): DNA polymerase I [K02335; EC 2.7.7.7]
- ruvA (N838_24010): Holliday junction branch migration protein RuvA [K03550]
- ruvA (N838_25720): Holliday junction branch migration protein RuvA [K03550]
- ruvB (N838_01890): Holliday junction branch migration DNA helicase RuvB [K03551; EC 5.6.2.4]
- ruvC (N838_25715): crossover junction endodeoxyribonuclease RuvC [K01159; EC 3.1.21.10]
- N838_21320: transcriptional regulator [K03655; EC 5.6.2.4]
- N838_30925: transcriptional regulator [K03655; EC 5.6.2.4]
- recG (N838_07595): ATP-dependent DNA helicase RecG [K03655; EC 5.6.2.4]
- recB (N838_07945): exodeoxyribonuclease V subunit beta [K03582; EC 3.1.11.5]
- recC (N838_16100): exodeoxyribonuclease V subunit gamma [K03583; EC 3.1.11.5]
- N838_32855: ATP-dependent RecD-like DNA helicase [K03581; EC 3.1.11.5]
- recD (N838_07940): exodeoxyribonuclease V subunit alpha [K03581; EC 3.1.11.5]
- dnaE (N838_19485): DNA polymerase III subunit alpha [K02337; EC 2.7.7.7]
- N838_00010: DNA polymerase III subunit beta [K02338; EC 2.7.7.7]
- dnaX (N838_10125): DNA polymerase III subunit gamma/tau [K02343; EC 2.7.7.7]
- holA (N838_04925): DNA polymerase III subunit delta [K02340; EC 2.7.7.7]
- N838_04080: DNA polymerase III subunit delta' [K02341; EC 2.7.7.7]
- N838_27580: DNA polymerase III subunit epsilon [K02342; EC 2.7.7.7]
- dnaQ (N838_00690): DNA polymerase III subunit epsilon [K02342; EC 2.7.7.7]
- N838_05835: 3'-5' exonuclease [K02342; EC 2.7.7.7]
- N838_09175: 3'-5' exonuclease [K02342; EC 2.7.7.7]
- N838_09260: 3'-5' exonuclease [K02342; EC 2.7.7.7]
- N838_09620: 3'-5' exonuclease [K02342; EC 2.7.7.7]
- N838_09010: DNA polymerase III subunit chi [K02339; EC 2.7.7.7]
- N838_00965: primosomal protein N' [K04066; EC 5.6.2.4]

Name of this pathway: Homologous recombination - Thiohalocapsa sp. PB-PSB1
KEGG pathway thip03440
Class: Genetic Information Processing > Replication and repair
